One subsystem of KBase model GCF_001262075.1, a genome-scale metabolic model of Ottowia sp. oral taxon 894: 8 reactions and 6 genes.
The model file names no subsystems; reactions are grouped by the subsystem or pathway that their identifiers have in BiGG, VMH, KEGG or MetaCyc, so a group may be only a fragment of its pathway.

1. acetyl-CoA:3-methyl-2-oxobutanoate C-acetyltransferase (thioester-hydrolysing, carboxymethyl-forming), EC 2.3.3.13, 4.1.3.12
   H2O + Acetyl-CoA + 3-Methyl-2-oxobutanoate → CoA + H+ + 2-Isopropylmalate  (cytosol)
   Genes: ADJ79_RS00355

2. 2-Isopropylmalate hydro-lyase, EC 4.2.1.33
   2-Isopropylmalate ⇌ H2O + 2-Isopropylmaleate  (cytosol)
   Genes: ADJ79_RS09035 or ADJ79_RS09020 or (ADJ79_RS09020 and ADJ79_RS09035)

3. 3-Isopropylmalate hydro-lyase, EC 4.2.1.33
   3-Isopropylmalate ⇌ H2O + 2-Isopropylmaleate  (cytosol)
   Genes: ADJ79_RS09035 or ADJ79_RS09020 or (ADJ79_RS09020 and ADJ79_RS09035)

4. (S)-2-Aceto-2-hydroxybutanoate:NADP+ oxidoreductase (isomerizing), EC 1.1.1.86, 5.4.99.3
   2-Aceto-2-hydroxybutanoate ⇌ (R)-3-Hydroxy-3-methyl-2-oxopentanoate  (cytosol)
   Genes: ADJ79_RS07345

5. (R)-2,3-Dihydroxy-3-methylpentanoate:NADP+ oxidoreductase (isomerizing), EC 1.1.1.86
   NADP + 2,3-Dihydroxy-3-methylvalerate ⇌ NADPH + H+ + (R)-3-Hydroxy-3-methyl-2-oxopentanoate  (cytosol)
   Genes: ADJ79_RS07345

6. 3-Isopropylmalate:NAD+ oxidoreductase, EC 1.1.1.85
   NAD + 3-Isopropylmalate ⇌ NADH + H+ + 2-isopropyl-3-oxosuccinate  (cytosol)
   Genes: ADJ79_RS09040

7. (R)-2,3-Dihydroxy-3-methylpentanoate hydro-lyase, EC 4.2.1.9
   2,3-Dihydroxy-3-methylvalerate → H2O + 3MOP  (cytosol)
   Genes: ADJ79_RS01840

8. (R)-2,3-Dihydroxy-3-methylbutanoate:NADP+ oxidoreductase (isomerizing), EC 1.1.1.86
   NADP + 2,3-Dihydroxy-isovalerate ⇌ NADPH + H+ + 2-Oxo-3-hydroxyisovalerate  (cytosol)
   Genes: ADJ79_RS07345

Subsystem: Valine, leucine and isoleucine biosynthesis